One subsystem of EMBL GEMs Lutibacter maritimus DSM 24450, a genome-scale metabolic model of Lutibacter maritimus DSM 24450: 12 reactions and 21 genes.
The model file names no subsystems; reactions are grouped by the subsystem or pathway that their identifiers have in BiGG, VMH, KEGG or MetaCyc, so a group may be only a fragment of its pathway.

- Cys-Gly + H2O -> L-Cysteine + Glycine in the cytosol. Alanyl aminopeptidase (cys-gly) (EC 3.4.13.18), encoded by WP_090222486.1 or WP_090222926.1 or WP_090224506.1 or WP_090228071.1.
- L-Cysteine + H2O -> Hydrogen sulfide + Ammonium + Pyruvate in the cytosol. Cysteine Desulfhydrase (EC 4.4.1.8), encoded by WP_090222801.1 or WP_090225074.1 or WP_090225426.1 or WP_090226719.1.
- O-Acetyl-L-serine + Hydrogen sulfide -> Acetate + L-Cysteine + H+ in the cytosol. Cysteine synthase (EC 2.5.1.65), encoded by WP_090222278.1 or WP_090225290.1 or WP_090225432.1.
- L-Cysteine -> L-Alanine + Sulfur in the cytosol. Cysteine desulfurase, encoded by WP_090222486.1.
- 2-Oxoglutarate + L-Cysteine <-> L-Glutamate + Mercaptopyruvate in the cytosol. Cysteine transaminase (EC 2.6.1.3), encoded by WP_090225304.1.
- ATP + GTP + H2O + Sulfate -> Adenosine 5'-phosphosulfate + GDP + Phosphate + Diphosphate in the cytosol. Sulfate adenyltransferase (EC 2.7.7.4), encoded by WP_090228827.1 or (WP_090225416.1 and WP_090225419.1).
- Adenosine 5'-phosphosulfate + ATP -> ADP + H+ + 3'-Phosphoadenylyl sulfate in the cytosol. Adenylyl-sulfate kinase (EC 2.7.1.25), encoded by WP_090222319.1 or (WP_090225416.1 and WP_090225419.1).
- 3'-Phosphoadenylyl sulfate + Reduced thioredoxin -> 2 H+ + Adenosine 3',5'-bisphosphate + Sulfite + Oxidized thioredoxin in the cytosol. Phosphoadenylyl-sulfate reductase (thioredoxin) (EC 1.8.4.8), encoded by WP_090225400.1 or WP_090225421.1 or (WP_090223506.1 and WP_090225421.1) or (WP_090225400.1 and WP_090225421.1).
- H2O + Adenosine 3',5'-bisphosphate -> AMP + Phosphate in the cytosol. 3',5'-bisphosphate nucleotidase (EC 3.1.3.7), encoded by WP_090225804.1.
- Acetyl-CoA + L-Serine <-> O-Acetyl-L-serine + CoA in the cytosol. Serine O-acetyltransferase (EC 2.3.1.30), encoded by WP_090225288.1.
- O-Acetyl-L-serine + Thiosulfate -> Acetate + S-Sulfo-L-cysteine in the cytosol. O-acetyl-L-serine sulfhydrylase (EC 2.5.1.47), encoded by WP_090225290.1.
- 2 Reduced glutathione + S-Sulfo-L-cysteine -> L-Cysteine + Oxidized glutathione + H+ + Sulfite in the cytosol. S-sulfo-L-cysteine sulfite lyase, no gene assigned.

Genes: WP_090222319.1, WP_090225416.1, WP_090225419.1, WP_090222486.1, WP_090222926.1, WP_090224506.1, WP_090228071.1, WP_090225804.1, WP_090222801.1, WP_090225074.1, WP_090225426.1, WP_090226719.1, WP_090222278.1, WP_090225290.1, WP_090225432.1, WP_090225304.1, WP_090225400.1, WP_090225421.1, WP_090223506.1, WP_090228827.1, WP_090225288.1

Subsystem: Cysteine Metabolism